# Nitrogen metabolism - Xenia sp. Carnegie-2017 (soft corals)
KEGG pathway xen00910
Organism: Xenia sp. Carnegie-2017 (soft corals) (Eukaryotes > Animals > other Eumetazoa > Cnidarians)
Genes are placed on KEGG's reference pathway by orthology. The organism may not use every step.
Only part of this genome's gene assignments is listed here.
Class: Metabolism > Energy metabolism

The biological process of the nitrogen cycle is a complex interplay among different microorganisms catalyzing different reactions, where nitrogen is found in various oxidation states ranging from +5 in nitrate to -3 in ammonia. The core nitrogen cycle involves four reduction pathways and two oxidation pathways. Nitrogen fixation is the process of reducing atmospheric molecular nitrogen to ammonia, a biologically useful reduced form incorporated into amino acids and other vital compounds. The ability of fixing atmospheric nitrogen by the nitrogenase enzyme complex is present in restricted prokaryotes (diazotrophs). The other reduction pathways are assimilatory nitrate reduction and dissimilatory nitrate reduction both for conversion to ammonia, and denitrification. Denitrification is a respiration in which nitrate or nitrite is reduced as a terminal electron acceptor under low oxygen or anoxic conditions, producing gaseous nitrogen compounds (N2, NO and N2O) to the atmosphere. The two oxidation pathways are nitrification and anaerobic ammonium oxidation (anammox). Nitrification is the oxidation of ammonia (NH3) with oxygen into nitrite followed by the oxidation of nitrite into nitrate. The first step is performed by ammonia-oxidizing microorganisms (e.g., Nitrosomonas and Nitrosococcus) and the second step by nitrite-oxidizing microorganisms (e.g., Nitrobacter). Anammox is a biochemical process of oxidizing ammonium (NH4+) into dinitrogen gas (N2) using nitrite as an electron acceptor. It occurs in the anammoxosome, a membrane bound compartment inside the cytoplasm, of anammox bacteria (e.g., Planctomycetes).

## Reactions
- Ammonia => Carbamoyl phosphate. 2 ATP + Ammonia + CO2 + H2O <=> 2 ADP + Orthophosphate + Carbamoyl phosphate (R00149, EC 6.3.4.16). Catalysed by carbamoyl-phosphate synthase (ammonia): 124452820.
- Ammonia => L-Glutamine. ATP + L-Glutamate + Ammonia <=> ADP + Orthophosphate + L-Glutamine (R00253, EC 6.3.1.2). Catalysed by glutamine synthetase: 124434761, 124455424.
- L-Glutamine => L-Glutamate. 2 L-Glutamate + NAD+ <=> L-Glutamine + 2-Oxoglutarate + NADH + H+ (R00093, EC 1.4.1.14). Catalysed by glutamate synthase (NADH): 124443157.
- CO2 => HCO3-. HCO3- + H+ <=> CO2 + H2O (R10092, EC 4.2.1.1). Catalysed by carbonic anhydrase: 124434084; carbonic anhydrase 2: 124433998.
